Organism: Phyllostachys edulis
Source: MapMan bin assignment (PLAZA 5.0)

Aminotransferase (5):
PH02Gene10606, PH02Gene21868, PH02Gene27199, PH02Gene33772, PH02Gene21869

MapMan bin: Amino acid metabolism > biosynthesis > pyruvate family > alanine
Identifier: 4.1.3.1
Parent bin: Amino acid metabolism > biosynthesis > pyruvate family
Child terms with annotated genes: Amino acid metabolism > biosynthesis > pyruvate family > alanine > alanine aminotransferase (5)
